Propanoyl-CoA degradation in Origma solitaria

Class: Metabolic intermediate metabolism. Proteins placed by automatic annotation (unreviewed entries).

Sub-pathway: succinyl-CoA from propanoyl-CoA
Step 1 of 3: propionyl-CoA carboxylase (EC 6.4.1.3). Genes: Pcca (ORISOL_R01263, A0A7K6D657)
  propanoyl-CoA + hydrogencarbonate + ATP = (S)-methylmalonyl-CoA + ADP + phosphate + H(+) [RHEA:23720]
  butanoyl-CoA + hydrogencarbonate + ATP = (2S)-ethylmalonyl-CoA + ADP + phosphate + H(+) [RHEA:59520]
